# Phytohormone action > salicylic acid > conjugation and degradation

Organism: Avicennia marina
Source: MapMan bin assignment (PLAZA 5.0)

Phytohormone action > salicylic acid > conjugation and degradation > UDP-dependent glycosyl transferase (2):
- MSTRG.4311
- MSTRG.9724

Identifier: 11.8.3
Parent bin: Phytohormone action > salicylic acid
Child terms with annotated genes: Phytohormone action > salicylic acid > conjugation and degradation > UDP-dependent glycosyl transferase (2)
